# RNA processing > RNA homeostasis > NMD Nonsense-Mediated Decay

Organism: Glycine max
Source: MapMan bin assignment (MapMan store resource 533)

RNA processing > RNA homeostasis > NMD Nonsense-Mediated Decay > eRF1-eRF3 aberrant mRNA detection complex (7):
glyma.09g166000 LOC100775731 LOC100784412 LOC100786788 LOC100793653 LOC100813343 LOC106796341

RNA processing > RNA homeostasis > NMD Nonsense-Mediated Decay > SMG1C protein kinase complex (5):
- LOC100808763 (serine/threonine-protein kinase SMG1)
- LOC100810369 (protein SMG9)
- LOC100795370 (uncharacterized LOC100795370)
- LOC100793317 (protein SMG9)
- LOC100788114 (uncharacterized LOC100788114)

RNA processing > RNA homeostasis > NMD Nonsense-Mediated Decay > effector protein (UPF1) (2):
LOC100793750 LOC100795594

RNA processing > RNA homeostasis > NMD Nonsense-Mediated Decay > co-effector protein (UPF2) (2):
- LOC100786092 (regulator of nonsense transcripts UPF2)
- LOC100795746 (regulator of nonsense transcripts UPF2)

RNA processing > RNA homeostasis > NMD Nonsense-Mediated Decay > co-effector protein (UPF3) (5):
glyma.07g274300, LOC100795376, LOC100798866, LOC100799816, LOC100801152

RNA processing > RNA homeostasis > NMD Nonsense-Mediated Decay > effector protein (SMG7) (4):
- LOC100779982 (protein SMG7)
- LOC100787602 (protein SMG7)
- glyma.14g035200
- LOC100804837 (protein SMG7)

Identifier: 16.4.6
Parent bin: RNA processing > RNA homeostasis
Child terms with annotated genes: RNA processing > RNA homeostasis > NMD Nonsense-Mediated Decay > eRF1-eRF3 aberrant mRNA detection complex (7); RNA processing > RNA homeostasis > NMD Nonsense-Mediated Decay > SMG1C protein kinase complex (5); RNA processing > RNA homeostasis > NMD Nonsense-Mediated Decay > effector protein (UPF1) (2); RNA processing > RNA homeostasis > NMD Nonsense-Mediated Decay > co-effector protein (UPF2) (2); RNA processing > RNA homeostasis > NMD Nonsense-Mediated Decay > co-effector protein (UPF3) (5); RNA processing > RNA homeostasis > NMD Nonsense-Mediated Decay > effector protein (SMG7) (4)
